L-leucine biosynthesis in Streptomyces luteolifulvus

Class: Amino-acid biosynthesis. Proteins placed by automatic annotation (unreviewed entries).

Sub-pathway: L-leucine from 3-methyl-2-oxobutanoate
Step 1 of 4: 2-isopropylmalate synthase (EC 2.3.3.13). Genes: leuA (F7R91_15475, A0A6H9V1H4)
  3-methyl-2-oxobutanoate + acetyl-CoA + H2O = (2S)-2-isopropylmalate + CoA + H(+) [RHEA:21524]
Step 2 of 4: 3-isopropylmalate dehydratase (EC 4.2.1.33). Genes: leuD (F7R91_24725, A0A6H9UX64), leuC (F7R91_24720, A0A6H9UYM8)
  (2R,3S)-3-isopropylmalate = (2S)-2-isopropylmalate [RHEA:32287]
Step 3 of 4: 3-isopropylmalate dehydrogenase (EC 1.1.1.85). Genes: leuB (F7R91_24550, A0A6H9UUV6)
  (2R,3S)-3-isopropylmalate + NAD(+) = 4-methyl-2-oxopentanoate + CO2 + NADH [RHEA:32271]
Step 4 of 4: branched-chain-amino-acid transaminase (EC 2.6.1.42). Genes: F7R91_24555 (A0A6H9UW87)
  L-leucine + 2-oxoglutarate = 4-methyl-2-oxopentanoate + L-glutamate [RHEA:18321]
  L-isoleucine + 2-oxoglutarate = (S)-3-methyl-2-oxopentanoate + L-glutamate [RHEA:24801]
  L-valine + 2-oxoglutarate = 3-methyl-2-oxobutanoate + L-glutamate [RHEA:24813]
